Guanine degradation in Novosphingobium fuchskuhlense

Class: Purine metabolism. Proteins placed by automatic annotation (unreviewed entries).

Sub-pathway: xanthine from guanine
Step 1 of 1: guanine deaminase (EC 3.5.4.3). Genes: AQZ52_10405 (A0A124JUC6)
  guanine + H2O + H(+) = xanthine + NH4(+) [RHEA:14665]
